Organism: Physcomitrium patens
Source: MapMan bin assignment (PLAZA 5.0)

Genes assigned to this bin (8):
LOC112278213, LOC112278401, LOC112279552, LOC112285108, LOC112290166, LOC112291098, LOC112293940, Pp3c4_30390

MapMan bin: Solute transport > carrier-mediated transport > APC superfamily > metal cation transporter (NRAMP)
Identifier: 24.2.3.10
Parent bin: Solute transport > carrier-mediated transport > APC superfamily
